L-methionine biosynthesis via de novo pathway in Flavobacterium cerinum

Class: Amino-acid biosynthesis. Proteins placed by automatic annotation (unreviewed entries).

Sub-pathway: L-homoserine from L-aspartate
Step 1 of 3: aspartate kinase (EC 2.7.2.4). Genes: EPI11_14620 (A0A3S3Q9S7)
  L-aspartate + ATP = 4-phospho-L-aspartate + ADP [RHEA:23776]
Step 2 of 3: aspartate-semialdehyde dehydrogenase (EC 1.2.1.11). Genes: asd (EPI11_11430, A0A3S4T0F6)
  L-aspartate 4-semialdehyde + phosphate + NADP(+) = 4-phospho-L-aspartate + NADPH + H(+) [RHEA:24284]

Sub-pathway: L-methionine from L-homocysteine (MetH route)
Step 1 of 1: methionine synthase (EC 2.1.1.13). Genes: EPI11_01910 (A0A444HFE8)
  (6S)-5-methyl-5,6,7,8-tetrahydrofolate + L-homocysteine = (6S)-5,6,7,8-tetrahydrofolate + L-methionine [RHEA:11172]

Not placed at a step:
Other members. Genes: EPI11_12815 (A0A444H6F9)
